Heme biosynthesis in Aerococcus Group 1 ACS-120-V-Col10a

Genome GCF_000193205.1 (Bacilli); 6 of 14 orthologous groups present.

- GlnS, Glutamyl-tRNA synthetase (COG0008; EC 6.1.1.17): HMPREF9243_RS01720 (WP_013669150.1, 493 aa)
- HemC, Porphobilinogen deaminase (COG0181; EC 2.5.1.61): HMPREF9243_RS08135 (WP_013668702.1, 332 aa)
- HemD, Uroporphyrinogen-III synthase (COG1587; EC 4.2.1.75): HMPREF9243_RS08130 (WP_041706223.1, 255 aa)
- HemE, Uroporphyrinogen-III decarboxylase (COG0407; EC 4.1.1.37): HMPREF9243_RS00630 (WP_013668572.1, 337 aa), HMPREF9243_RS03200 (WP_013668892.1, 317 aa)
- FldA, Protoporphyrinogen IX dehydrogenase (menaquionone) (COG0716; EC 1.3.5.3): HMPREF9243_RS07800 (WP_013669906.1, 149 aa), HMPREF9243_RS08220 (WP_013669071.1, 156 aa)
- CysG2, Siroheme synthase (precorrin-2 oxidase/ferrochelatase domain) (COG1648; EC 1.3.1.76): HMPREF9243_RS08140 (WP_013669133.1, 152 aa)
Not found in this genome: HemA (COG0373), HemL (COG0001), HemB (COG0113), HemF (COG0408), HemN (COG0635), HemY (COG1232), HemJ (COG1981), HemH (COG0276)
